A KEGG organism pathway
Organism: Triplophysa rosa (Eukaryotes > Animals > Fishes > Cypriniformes)
Projected from a reference pathway through KEGG orthologs, so not all of it need apply to this organism.

## Reaction sequence 1
Step 1: L-Tryptophan => L-Formylkynurenine. L-Tryptophan + Oxygen <=> L-Formylkynurenine (R00678, EC 1.13.11.11, 1.13.11.52). Catalysed by tryptophan 2,3-dioxygenase: tdo2a (130563528), tdo2b (130571373); indoleamine 2,3-dioxygenase: ido1 (130567911).
Step 2: L-Formylkynurenine => L-Kynurenine. L-Formylkynurenine + H2O <=> Formate + L-Kynurenine (R01959, EC 3.5.1.9). Catalysed by arylformamidase: afmid (130571675).
Step 3: L-Kynurenine => 3-Hydroxy-L-kynurenine. L-Kynurenine + Oxygen + NADPH + H+ <=> 3-Hydroxy-L-kynurenine + NADP+ + H2O (R01960, EC 1.14.13.9). Catalysed by kynurenine 3-monooxygenase: 130559692.
Step 4: 3-Hydroxy-L-kynurenine => 3-Hydroxyanthranilate. 3-Hydroxy-L-kynurenine + H2O <=> 3-Hydroxyanthranilate + L-Alanine (R02668, EC 3.7.1.3). Catalysed by kynureninase: kynu (130556780).
Step 5: 3-Hydroxyanthranilate => 2-Amino-3-carboxymuconate semialdehyde. 3-Hydroxyanthranilate + Oxygen <=> 2-Amino-3-carboxymuconate semialdehyde (R02665, EC 1.13.11.6). Catalysed by 3-hydroxyanthranilate 3,4-dioxygenase: haao (130559435).
Step 6: 2-Amino-3-carboxymuconate semialdehyde => 2-Aminomuconate semialdehyde. 2-Amino-3-carboxymuconate semialdehyde <=> 2-Aminomuconate semialdehyde + CO2 (R04323, EC 4.1.1.45). Catalysed by aminocarboxymuconate-semialdehyde decarboxylase: acmsd (130555609).
Step 7: 2-Aminomuconate semialdehyde => 2-Aminomuconate. 2-Aminomuconate semialdehyde + NAD+ + H2O <=> 2-Aminomuconate + H+ + NADH (R03889, EC 1.2.1.32). Catalysed by aminomuconate-semialdehyde dehydrogenase: aldh8a1 (130545320).

## Reaction sequence 2
Step 1: L-Tryptophan => 5-Hydroxy-L-tryptophan. Tetrahydrobiopterin + L-Tryptophan + Oxygen <=> 5-Hydroxy-L-tryptophan + Dihydrobiopterin + H2O (R01814, EC 1.14.16.4). Catalysed by tryptophan 5-monooxygenase: tph1a (130551755), tph1b (130559461), tph2 (130562815).
Step 2: 5-Hydroxy-L-tryptophan => Serotonin. 5-Hydroxy-L-tryptophan <=> Serotonin + CO2 (R02701, EC 4.1.1.28). Catalysed by aromatic-L-amino-acid/L-tryptophan decarboxylase: ddc (130558637).
Step 3: Serotonin => N-Acetylserotonin. Acetyl-CoA + Serotonin <=> CoA + N-Acetylserotonin (R02911, EC 2.3.1.87). Catalysed by arylalkylamine N-acetyltransferase: aanat1 (130556448), aanat2 (130561671).
Step 4: N-Acetylserotonin => Melatonin. S-Adenosyl-L-methionine + N-Acetylserotonin <=> S-Adenosyl-L-homocysteine + Melatonin (R03130, EC 2.1.1.4). Catalysed by acetylserotonin O-methyltransferase: asmt (130555408), asmt2 (130560378).

## Further reactions
L-Tryptophan => Tryptamine. L-Tryptophan <=> Tryptamine + CO2 (R00685, EC 4.1.1.105, 4.1.1.28). Catalysed by aromatic-L-amino-acid/L-tryptophan decarboxylase: ddc.
3-Hydroxyanthranilate => Cinnavalininate. 2 3-Hydroxyanthranilate + 4 Oxygen <=> Cinnavalininate + 2 Superoxide + 2 Hydrogen peroxide + 2 H+ (R02670, EC 1.11.1.6). Catalysed by catalase: 130552052, 130552079.
Indole-3-acetaldehyde => Indole-3-acetate. Indole-3-acetaldehyde + NAD+ + H2O <=> Indole-3-acetate + NADH + H+ (R02678, EC 1.2.1.3). Catalysed by aldehyde dehydrogenase (NAD+): 130553804, aldh16a1 (130561684), 130562496, aldh3a2a (130564399), aldh3a1 (130564790), 130568833, aldh3a2b (130570191), 130570254; aldehyde dehydrogenase family 9 member A1: aldh9a1b (130554689), 130568025; aldehyde dehydrogenase family 7 member A1: aldh7a1 (130545763).
L-Tryptophan => Indolepyruvate. L-Tryptophan + H2O + Oxygen <=> Indolepyruvate + Ammonia + Hydrogen peroxide (R00677, EC 1.4.3.2). Catalysed by L-amino-acid oxidase: il4i1 (130564943).
L-Formylkynurenine => Formylanthranilate. L-Formylkynurenine + H2O <=> Formylanthranilate + L-Alanine (R03936, EC 3.7.1.3). Catalysed by kynureninase: kynu.
Formylanthranilate => Anthranilate. Formylanthranilate + H2O <=> Formate + Anthranilate (R00988, EC 3.5.1.9). Catalysed by arylformamidase: afmid.
L-Kynurenine => Anthranilate. L-Kynurenine + H2O <=> Anthranilate + L-Alanine (R00987, EC 3.7.1.3). Catalysed by kynureninase: kynu.
L-Kynurenine => 4-(2-Aminophenyl)-2,4-dioxobutanoate. L-Kynurenine + 2-Oxoglutarate <=> 4-(2-Aminophenyl)-2,4-dioxobutanoate + L-Glutamate (R01956, EC 2.6.1.7). Catalysed by kynurenine---oxoglutarate transaminase / cysteine-S-conjugate beta-lyase / glutamine---phenylpyruvate transaminase: 130556640, kyat1 (130566732); kynurenine/2-aminoadipate aminotransferase: aadat (130559927).
3-Hydroxy-L-kynurenine => 4-(2-Amino-3-hydroxyphenyl)-2,4-dioxobutanoate. 3-Hydroxy-L-kynurenine + 2-Oxoglutarate <=> 4-(2-Amino-3-hydroxyphenyl)-2,4-dioxobutanoate + L-Glutamate (R04171, EC 2.6.1.7). Catalysed by kynurenine---oxoglutarate transaminase / cysteine-S-conjugate beta-lyase / glutamine---phenylpyruvate transaminase: 130556640, kyat1; kynurenine/2-aminoadipate aminotransferase: aadat.
3-Hydroxykynurenamine => 4,8-Dihydroxyquinoline. 3-Hydroxykynurenamine + Oxygen <=> 4,8-Dihydroxyquinoline + Ammonia + Hydrogen peroxide (R04907, EC 1.4.3.4). Catalysed by monoamine oxidase: si:ch211-127i16.2 (130545636), maoa (130555952).
2-Oxoadipate => Glutaryl-CoA. 2-Oxoadipate + CoA + NAD+ <=> Glutaryl-CoA + CO2 + NADH + H+ (R01933, EC 1.2.1.-). Catalysed by dihydrolipoyl dehydrogenase: dldh (130551749); 2-oxoglutarate dehydrogenase E2 component (dihydrolipoamide succinyltransferase): dlst (130560081); 2-oxoadipate dehydrogenase E1 component: dhtkd1 (130551686).
Glutaryl-CoA => Crotonoyl-CoA. Glutaryl-CoA + Electron-transferring flavoprotein <=> Crotonoyl-CoA + Reduced electron-transferring flavoprotein + CO2 (R02488, EC 1.3.8.6). Catalysed by glutaryl-CoA dehydrogenase: gcdha (130557238).
Crotonoyl-CoA => (S)-3-Hydroxybutanoyl-CoA. (S)-3-Hydroxybutanoyl-CoA <=> Crotonoyl-CoA + H2O (R03026, EC 4.2.1.17). Catalysed by enoyl-CoA hydratase: echs1 (130559179); enoyl-CoA hydratase / 3-hydroxyacyl-CoA dehydrogenase / 3,2-trans-enoyl-CoA isomerase: ehhadh (130556176); enoyl-CoA hydratase / long-chain 3-hydroxyacyl-CoA dehydrogenase: hadhab (130560178), hadhaa (130566310).
(S)-3-Hydroxybutanoyl-CoA => Acetoacetyl-CoA. (S)-3-Hydroxybutanoyl-CoA + NAD+ <=> Acetoacetyl-CoA + NADH + H+ (R01975, EC 1.1.1.35). Catalysed by 3-hydroxyacyl-CoA dehydrogenase: hadh (130552709); enoyl-CoA hydratase / 3-hydroxyacyl-CoA dehydrogenase / 3,2-trans-enoyl-CoA isomerase: ehhadh.
Acetoacetyl-CoA => Acetyl-CoA. 2 Acetyl-CoA <=> CoA + Acetoacetyl-CoA (R00238, EC 2.3.1.9). Catalysed by acetyl-CoA C-acetyltransferase: acat1 (130546531), acat2 (130566407).
5-Hydroxy-L-tryptophan => 5-Hydroxy-N-formylkynurenine. 5-Hydroxy-L-tryptophan + Oxygen <=> 5-Hydroxy-N-formylkynurenine (R02702, EC 1.13.11.52). Catalysed by indoleamine 2,3-dioxygenase: ido1.
5-Hydroxy-N-formylkynurenine => 5-Hydroxykynurenine. 5-Hydroxy-N-formylkynurenine + H2O <=> 5-Hydroxykynurenine + Formate (R04911, EC 3.5.1.9). Catalysed by arylformamidase: afmid.
5-Hydroxykynurenine => 5-Hydroxykynurenamine. 5-Hydroxykynurenamine + CO2 <=> 5-Hydroxykynurenine (R04909, EC 4.1.1.28). Catalysed by aromatic-L-amino-acid/L-tryptophan decarboxylase: ddc.
5-Hydroxykynurenamine => 4,6-Dihydroxyquinoline. 5-Hydroxykynurenamine + H2O + Oxygen <=> 4,6-Dihydroxyquinoline + Ammonia + Hydrogen peroxide + H2O (R04908, EC 1.4.3.4). Catalysed by monoamine oxidase: si:ch211-127i16.2, maoa.
Serotonin => 5-Hydroxyindoleacetaldehyde. Serotonin + H2O + Oxygen <=> 5-Hydroxyindoleacetaldehyde + Ammonia + Hydrogen peroxide (R02908, EC 1.4.3.4). Catalysed by monoamine oxidase: si:ch211-127i16.2, maoa.
5-Hydroxyindoleacetaldehyde => 5-Hydroxyindoleacetate. 5-Hydroxyindoleacetaldehyde + NAD+ + H2O <=> 5-Hydroxyindoleacetate + H+ + NADH (R04903, EC 1.2.1.3). Catalysed by aldehyde dehydrogenase (NAD+): 130553804, aldh16a1, 130562496, aldh3a2a, aldh3a1, 130568833, aldh3a2b, 130570254; aldehyde dehydrogenase family 9 member A1: aldh9a1b, 130568025; aldehyde dehydrogenase family 7 member A1: aldh7a1.
5-Hydroxyindoleacetate => 5-Methoxyindoleacetate. S-Adenosyl-L-methionine + 5-Hydroxyindoleacetate <=> S-Adenosyl-L-homocysteine + 5-Methoxyindoleacetate (R04905, EC 2.1.1.4). Catalysed by acetylserotonin O-methyltransferase: asmt, asmt2.
5-Hydroxyindoleacetaldehyde => 5-Hydroxyindoleacetate. 5-Hydroxyindoleacetaldehyde + Oxygen + H2O <=> 5-Hydroxyindoleacetate + Hydrogen peroxide (R04904, EC 1.2.3.1). Catalysed by aldehyde oxidase: aox6 (130548333), aox5 (130548334).
Serotonin => Formyl-5-hydroxykynurenamine. Serotonin + Oxygen <=> Formyl-5-hydroxykynurenamine (R02909, EC 1.13.11.52). Catalysed by indoleamine 2,3-dioxygenase: ido1.
Melatonin => Formyl-N-acetyl-5-methoxykynurenamine. Melatonin + Oxygen <=> Formyl-N-acetyl-5-methoxykynurenamine (R03628, EC 1.13.11.52). Catalysed by indoleamine 2,3-dioxygenase: ido1.
Melatonin => 6-Hydroxymelatonin. Melatonin + [Reduced NADPH---hemoprotein reductase] + Oxygen <=> 6-Hydroxymelatonin + [Oxidized NADPH---hemoprotein reductase] + H2O (R03629, EC 1.14.14.1). Catalysed by cytochrome P450 family 1 subfamily B1: cyp1b1 (130559519).
Tryptamine => Indole-3-acetaldehyde. Tryptamine + H2O + Oxygen <=> Indole-3-acetaldehyde + Ammonia + Hydrogen peroxide (R02173, EC 1.4.3.22, 1.4.3.4). Catalysed by monoamine oxidase: si:ch211-127i16.2, maoa; diamine oxidase: 130546697, 130547122.

Name of this pathway: Tryptophan metabolism - Triplophysa rosa
KEGG pathway tros00380
Class: Metabolism > Amino acid metabolism

## Modules complete in this genome
Melatonin biosynthesis, animals, tryptophan => serotonin => melatonin (M00037)
Tryptophan metabolism, tryptophan => kynurenine => 2-aminomuconate (M00038)
